NAD(+) biosynthesis in Streptococcus danieliae

Class: Cofactor biosynthesis. Proteins placed by automatic annotation (unreviewed entries).

Sub-pathway: nicotinate D-ribonucleotide from nicotinate
Step 1 of 1: nicotinate phosphoribosyltransferase (EC 6.3.4.21). Genes: HZY93_06480 (A0A7Z0LDQ6)
  5-phospho-alpha-D-ribose 1-diphosphate + nicotinate + ATP + H2O = nicotinate beta-D-ribonucleotide + ADP + phosphate + diphosphate [RHEA:36163]

Sub-pathway: deamido-NAD(+) from nicotinate D-ribonucleotide
Step 1 of 1: nicotinate-nucleotide adenylyltransferase (EC 2.7.7.18). Genes: nadD (HZY93_04005, A0A7X3G7U6)
  nicotinate beta-D-ribonucleotide + ATP + H(+) = deamido-NAD(+) + diphosphate [RHEA:22860]

Sub-pathway: NAD(+) from deamido-NAD(+) (ammonia route)
Step 1 of 1: NAD(+) synthase (EC 6.3.1.5). Genes: nadE (HZY93_06475, A0A7Z0LDR8)
  deamido-NAD(+) + NH4(+) + ATP = AMP + diphosphate + NAD(+) + H(+) [RHEA:21188]
